Organism: Manihot esculenta
Source: MapMan bin assignment (MapMan store resource 540)

Genes assigned to this bin (1):
- LOC110619984 (F-box/LRR-repeat protein 17)

MapMan bin: Cell division > cell cycle organisation > cell cycle control > regulatory protein (FBL17)
Identifier: 13.2.1.6
Parent bin: Cell division > cell cycle organisation > cell cycle control
